Organism: Botryotinia convoluta. Proteins placed by automatic annotation (unreviewed entries).

Member: gamma-glutamyltransferase (EC 2.3.2.2); glutathione gamma-glutamate hydrolase (EC 3.4.19.13). Genes: BCON_0010g00650 (A0A4Z1IQU7)
  an N-terminal (5-L-glutamyl)-[peptide] + an alpha-amino acid = 5-L-glutamyl amino acid + an N-terminal L-alpha-aminoacyl-[peptide] [RHEA:23904]
  glutathione + H2O = L-cysteinylglycine + L-glutamate [RHEA:28807]
  an S-substituted glutathione + H2O = an S-substituted L-cysteinylglycine + L-glutamate [RHEA:59468]
Member: glutathione gamma-glutamate hydrolase (EC 3.4.19.13); gamma-glutamyltransferase (EC 2.3.2.2). Genes: BCON_0257g00080 (A0A4Z1HFT6)
  glutathione + H2O = L-cysteinylglycine + L-glutamate [RHEA:28807]
  an S-substituted glutathione + H2O = an S-substituted L-cysteinylglycine + L-glutamate [RHEA:59468]
  an N-terminal (5-L-glutamyl)-[peptide] + an alpha-amino acid = 5-L-glutamyl amino acid + an N-terminal L-alpha-aminoacyl-[peptide] [RHEA:23904]

Pathway: glutathione metabolism (sulfur metabolism) in Botryotinia convoluta.
